A KEGG organism pathway
Organism: Sphaerodactylus townsendi (Townsend's least gecko) (Eukaryotes > Animals > Reptiles > Squamata)
Projected from a reference pathway through KEGG orthologs, so not all of it need apply to this organism.

Genes
  125440842: tumor necrosis factor receptor superfamily member 16 [K02583]
  NGFR (125444735): tumor necrosis factor receptor superfamily member 16 [K02583]
  NCAM2 (125430584): neural cell adhesion molecule [K06491]
  NCAM1 (125441680): neural cell adhesion molecule [K06491]
  125427943: C-type lectin domain family 4 member L/M [K06563]
  NECTIN4 (125425248): poliovirus receptor-related 4 [K06593]
  125445164: asialoglycoprotein receptor 1 [K10063]
  NPC1 (125439108): NPC intracellular cholesterol transporter 1 [K12385]

Name of this pathway: Virion - Ebolavirus, Lyssavirus and Morbillivirus - Sphaerodactylus townsendi (Townsend's least gecko)
KEGG pathway stow03265
Class: Genetic Information Processing > Information processing in viruses
